4-hydroxyphenylacetate degradation in Trinickia dinghuensis

Class: Aromatic compound metabolism. Proteins placed by automatic annotation (unreviewed entries).

Other members. Genes: hpaC (DWV00_24310, A0A3D8JU37)
